Organism: Lentisphaera araneosa HTCC2155. Proteins placed by automatic annotation (unreviewed entries).

Sub-pathway: FMN from riboflavin (ATP route)
Step 1 of 1: riboflavin kinase (EC 2.7.1.26); FAD synthase (EC 2.7.7.2). Genes: LNTAR_13702 (A6DGZ2)
  riboflavin + ATP = FMN + ADP + H(+) [RHEA:14357]
  FMN + ATP + H(+) = FAD + diphosphate [RHEA:17237]

Pathway: FMN biosynthesis (cofactor biosynthesis) in Lentisphaera araneosa HTCC2155.
